L-serine biosynthesis in Hymenobacter chitinivorans DSM 11115

Class: Amino-acid biosynthesis. Proteins placed by automatic annotation (unreviewed entries).

Sub-pathway: L-serine from 3-phospho-D-glycerate
Step 1 of 3: phosphoglycerate dehydrogenase (EC 1.1.1.95); 2-oxoglutarate reductase (EC 1.1.1.399). Genes: CLV45_4754 (A0A2M9AQT6)
  (2R)-3-phosphoglycerate + NAD(+) = 3-phosphooxypyruvate + NADH + H(+) [RHEA:12641]
  (R)-2-hydroxyglutarate + NAD(+) = 2-oxoglutarate + NADH + H(+) [RHEA:49612]
Step 2 of 3: phosphoserine transaminase (EC 2.6.1.52). Genes: CLV45_1556 (A0A2M9BQA9)
  O-phospho-L-serine + 2-oxoglutarate = 3-phosphooxypyruvate + L-glutamate [RHEA:14329]
  4-(phosphooxy)-L-threonine + 2-oxoglutarate = (R)-3-hydroxy-2-oxo-4-phosphooxybutanoate + L-glutamate [RHEA:16573]
